Organism: Quercus lobata
Source: MapMan bin assignment (PLAZA 5.0)

Cysteine proteinase (7):
- LOC115995247 (vacuolar-processing enzyme-like)
- LOC115972077 (vacuolar-processing enzyme-like)
- BETA-VPE (beta vacuolar processing enzyme)
- LOC115992888 (vacuolar-processing enzyme-like)
- QL02p001614
- QL02p001601
- LOC115949623 (vacuolar-processing enzyme alpha-isozyme-like)

Metacaspase-like regulator (7):
- LOC115960704 (metacaspase-1-like)
- LOC115967863 (metacaspase-3-like)
- LOC115983674 (metacaspase-1-like)
- LOC115987252 (metacaspase-1-like)
- LOC115987376 (metacaspase-1-like)
- QL04p026565
- QL11p021378

Metacaspase-like regulator (5):
- QL04p095775
- LOC115986491 (metacaspase-4-like)
- MC9 (metacaspase 9)
- QL04p010778
- LOC115987732 (metacaspase-4-like)

Cysteine protease (3):
- LOC115994042 (cysteine protease XCP1-like)
- LOC115968559 (cysteine protease XCP1-like)
- LOC115974699 (cysteine protease XCP1-like)

MapMan bin: Multi-process regulation > Programmed Cell Death (PCD) system > vacuole-mediated cell death
Identifier: 27.2.4
Parent bin: Multi-process regulation > Programmed Cell Death (PCD) system
Child terms with annotated genes: Multi-process regulation > Programmed Cell Death (PCD) system > vacuole-mediated cell death > cysteine proteinase (VPE) (7); Multi-process regulation > Programmed Cell Death (PCD) system > vacuole-mediated cell death > metacaspase-like regulator (MCP1) (7); Multi-process regulation > Programmed Cell Death (PCD) system > vacuole-mediated cell death > metacaspase-like regulator (MCP2) (5); Multi-process regulation > Programmed Cell Death (PCD) system > vacuole-mediated cell death > cysteine protease (XCP) (3)
